TRNA-queuosine biosynthesis in Methylobacter tundripaludum

Class: tRNA modification. Proteins placed by automatic annotation (unreviewed entries).

Member: preQ1 synthase (EC 1.7.1.13). Genes: queF (B0F88_11073, A0A2S6GVQ8)
  7-aminomethyl-7-carbaguanine + 2 NADP(+) = 7-cyano-7-carbaguanine + 2 NADPH + 3 H(+) [RHEA:13409]
Member: tRNA-guanosine(34) preQ1 transglycosylase (EC 2.4.2.29). Genes: tgt (B0F88_104166, A0A2S6H4F4)
  7-aminomethyl-7-carbaguanine + guanosine(34) in tRNA = 7-aminomethyl-7-carbaguanosine(34) in tRNA + guanine [RHEA:24104]
Member: S-adenosylmethionine:tRNA ribosyltransferase-isomerase (EC 2.4.99.17). Genes: queA (B0F88_110176, A0A2S6GW35)
  7-aminomethyl-7-carbaguanosine(34) in tRNA + S-adenosyl-L-methionine = epoxyqueuosine(34) in tRNA + adenine + L-methionine + 2 H(+) [RHEA:32155]
Member: epoxyqueuosine reductase (EC 1.17.99.6). Genes: queG (B0F88_11248, A0A2S6GSP9)
  epoxyqueuosine(34) in tRNA + AH2 = queuosine(34) in tRNA + A + H2O [RHEA:32159]
